L-valine biosynthesis in Aerococcus christensenii

Class: Amino-acid biosynthesis. Proteins placed by automatic annotation (unreviewed entries).

Sub-pathway: L-valine from pyruvate
Step 4 of 4: branched-chain-amino-acid transaminase (EC 2.6.1.42). Genes: CYJ27_00915 (A0A120I8M6)
  L-leucine + 2-oxoglutarate = 4-methyl-2-oxopentanoate + L-glutamate [RHEA:18321]
  L-isoleucine + 2-oxoglutarate = (S)-3-methyl-2-oxopentanoate + L-glutamate [RHEA:24801]
  L-valine + 2-oxoglutarate = 3-methyl-2-oxobutanoate + L-glutamate [RHEA:24813]
